Cyanoamino acid metabolism - Metamycoplasma cloacale
KEGG pathway mclo00460
Organism: Metamycoplasma cloacale (Prokaryotes > Bacteria > Mycoplasmatota > Metamycoplasma)
Genes are placed on KEGG's reference pathway by orthology. The organism may not use every step.
Class: Metabolism > Metabolism of other amino acids

[Reactions]
  L-Aspartate => L-Asparagine. ATP + L-Aspartate + Ammonia <=> AMP + Diphosphate + L-Asparagine (R00483, EC 6.3.1.1). Catalysed by aspartate--ammonia ligase: DK849_02625.
  Glycine <=> L-Serine. 5,10-Methylenetetrahydrofolate + Glycine + H2O <=> Tetrahydrofolate + L-Serine (R00945, EC 2.1.2.1). Catalysed by glycine hydroxymethyltransferase: glyA (DK849_00410).
